Organism: Etheostoma spectabile. Proteins placed by automatic annotation (unreviewed entries).

Member: triacylglycerol lipase (EC 3.1.1.3); hormone-sensitive lipase (EC 3.1.1.79). Genes: FQN60_017084 (A0A5J5DEG9)
  a triacylglycerol + H2O = a diacylglycerol + a fatty acid + H(+) [RHEA:12044]
  1-(9Z-octadecenoyl)-glycerol + H2O = glycerol + (9Z)-octadecenoate + H(+) [RHEA:38487]
  1,2,3-tri-(9Z-octadecenoyl)-glycerol + H2O = di-(9Z)-octadecenoylglycerol + (9Z)-octadecenoate + H(+) [RHEA:38575]
  1,2-di-(9Z-octadecenoyl)-glycerol + (9Z)-octadecenoate + H(+) = 1,2,3-tri-(9Z-octadecenoyl)-glycerol + H2O [RHEA:38379]
  2-(9Z-octadecenoyl)-glycerol + H2O = glycerol + (9Z)-octadecenoate + H(+) [RHEA:38491]
  2-(5Z,8Z,11Z,14Z-eicosatetraenoyl)-glycerol + H2O = glycerol + (5Z,8Z,11Z,14Z)-eicosatetraenoate + H(+) [RHEA:26132]
  1,2-di-(9Z-octadecenoyl)-glycerol + H2O = (9Z-octadecenoyl)-glycerol + (9Z)-octadecenoate + H(+) [RHEA:38455]
  a diacylglycerol + H2O = a monoacylglycerol + a fatty acid + H(+) [RHEA:32731]
  1,2-di-(9Z-octadecenoyl)-sn-glycerol + H2O = (9Z-octadecenoyl)-glycerol + (9Z)-octadecenoate + H(+) [RHEA:39935]
  all-trans-retinyl hexadecanoate + H2O = all-trans-retinol + hexadecanoate + H(+) [RHEA:13933]
  cholesteryl (9Z-octadecenoate) + H2O = cholesterol + (9Z)-octadecenoate + H(+) [RHEA:33875]
  1,3-di-(9Z-octadecenoyl)-glycerol + H2O = 1-(9Z-octadecenoyl)-glycerol + (9Z)-octadecenoate + H(+) [RHEA:39939]
  2,3-di-(9Z)-octadecenoyl-sn-glycerol + H2O = 2-(9Z-octadecenoyl)-glycerol + (9Z)-octadecenoate + H(+) [RHEA:38383]
  1,2-di-(9Z-octadecenoyl)-glycerol + H2O = 2-(9Z-octadecenoyl)-glycerol + (9Z)-octadecenoate + H(+) [RHEA:38659]
  1-O-hexadecyl-2-acetyl-sn-glycerol + H2O = 1-O-hexadecyl-sn-glycerol + acetate + H(+) [RHEA:38563]
  a monoacylglycerol + H2O = glycerol + a fatty acid + H(+) [RHEA:15245]

Pathway: triacylglycerol degradation (glycerolipid metabolism) in Etheostoma spectabile.
